L-leucine biosynthesis in Aerococcus tenax

Class: Amino-acid biosynthesis. Proteins placed by automatic annotation (unreviewed entries).

Sub-pathway: L-leucine from 3-methyl-2-oxobutanoate
Step 4 of 4: branched-chain-amino-acid transaminase (EC 2.6.1.42). Genes: F6I34_08825 (A0A329PHT7)
  L-valine + 2-oxoglutarate = 3-methyl-2-oxobutanoate + L-glutamate [RHEA:24813]
  L-isoleucine + 2-oxoglutarate = (S)-3-methyl-2-oxopentanoate + L-glutamate [RHEA:24801]
  L-leucine + 2-oxoglutarate = 4-methyl-2-oxopentanoate + L-glutamate [RHEA:18321]
